Organism: Edaphobacter flagellatus HZ411, genome GCF_025264665.1 (Acidobacteriota); 5 of 12 orthologous groups of one pathway present.

- RlmH, 23S rRNA pseudoU1915 N3-methylase RlmH (COG1576; EC 2.1.1.177): KFE13_RS09850 (WP_260702940.1, 151 aa)
  pseudouridine(1915) in 23S rRNA + S-adenosyl-L-methionine = N(3)-methylpseudouridine(1915) in 23S rRNA + S-adenosyl-L-homocysteine + H(+)
- RlmK, 23S rRNA G2069 N7-methylase RlmK or C1962 C5-methylase RlmI (COG1092; EC 2.1.1.264): KFE13_RS10860 (WP_260703143.1, 427 aa)
  guanosine(2069) in 23S rRNA + S-adenosyl-L-methionine = N(2)-methylguanosine(2069) in 23S rRNA + S-adenosyl-L-homocysteine + H(+)
- RlmN, 23S rRNA A2503 and tRNA A37 adenine C2-methylase RlmN (COG0820; EC 2.1.1.192): KFE13_RS17765 (WP_260704930.1, 435 aa)
  (1) adenosine(2503) in 23S rRNA + 2 reduced [2Fe-2S]-[ferredoxin] + 2 S-adenosyl-L-methionine = 2-methyladenosine(2503) in 23S rRNA + 5'-deoxyadenosine + L-methionine + 2 oxidized [2Fe-2S]-[ferredoxin] + S-adenosyl-L-homocysteine. (2) adenosine(37) in tRNA + 2 reduced [2Fe-2S]-[ferredoxin] + 2 S-adenosyl-L-methionine = 2-methyladenosine(37) in tRNA + 5'-deoxyadenosine + L-methionine + 2 oxidized [2Fe-2S]-[ferredoxin] + S-adenosyl-L-homocysteine
- RluA, 23S rRNA- or tRNA-specific pseudouridine synthase RluA (COG0564; EC 5.4.99.28;EC 5.4.99.29): KFE13_RS06705 (WP_260706392.1, 369 aa)
  uridine(32) in tRNA = pseudouridine(32) in tRNA; uridine(746) in 23S rRNA = pseudouridine(746) in 23S rRNA
- YhaM, 23S rRNA maturation 3'-5' exoribonuclease YhaM (COG3481): KFE13_RS14555 (WP_260703821.1, 358 aa)
Not found in this genome: RlmE (COG0293), RlmF (COG3129), RlmJ (COG2961), RlmL (COG0116), RlmM (COG2933), RlhA (COG0826), MrnC (COG1939)

Pathway or system: 23S rRNA modification.
